Organism: Paracoccus denitrificans PD1222. Proteins placed by automatic annotation (unreviewed entries).

Member: fructose-bisphosphate aldolase (EC 4.1.2.13). Genes: Pden_1698 (A1B2Q1)
  beta-D-fructose 1,6-bisphosphate = D-glyceraldehyde 3-phosphate + dihydroxyacetone phosphate [RHEA:14729]

Pathway: Calvin cycle (carbohydrate biosynthesis) in Paracoccus denitrificans PD1222.
